Target: Phlda3
Organism: Mus musculus (translated from human by orthology)
Evidence: text mining, prediction, high-throughput screens or automatic expansion of pathway diagrams; not curated as such by hand
Identifier: Q9WV95
Protein name: Pleckstrin homology-like domain family A member 3

Text-mined or predicted regulation:
1. Transcription factors without a cited paper, each regulates transcription of Phlda3: Cebpa [ARACNe-GTEx, PAZAR, DoRothEA confidence D]; Ctcf, E2f4, Egr1, Esr1, Ets1, Fos, Foxa1, Foxp1, Gata2, Mitf, Stat1, Tfap2c [PAZAR, DoRothEA confidence D]